A KEGG organism pathway
Organism: Cobetia marina (Prokaryotes > Bacteria > other Gammaproteobacteria > Cobetia)
The steps and any description are KEGG's general ones. This genome's genes are matched to them by orthology.

[Reactions]
- (3S,6R)-6-Isopropenyl-3-methyl-2-oxo-oxepanone => (5R)-6-Hydroxy-5-isopropenyl-2-methylhexanoate. (3S,6R)-6-Isopropenyl-3-methyl-2-oxo-oxepanone + H2O <=> (5R)-6-Hydroxy-5-isopropenyl-2-methylhexanoate (R06391, EC 3.1.1.83). Catalysed by epsilon-lactone hydrolase: BFX80_05265.
- (4R,7R)-4-Isopropenyl-7-methyl-2-oxo-oxepanone => (3R)-6-Hydroxy-3-isopropenyl-heptanoate. (4R,7R)-4-Isopropenyl-7-methyl-2-oxo-oxepanone + H2O <=> (3R)-6-Hydroxy-3-isopropenyl-heptanoate (R06390, EC 3.1.1.83). Catalysed by epsilon-lactone hydrolase: BFX80_05265.
- Perillyl aldehyde => Perillic acid. Perillyl aldehyde + H2O + NAD+ <=> Perillic acid + NADH + H+ (R06366, EC 1.2.1.3). Catalysed by aldehyde dehydrogenase (NAD+): BFX80_09920, BFX80_10625, BFX80_06960.
- (3S,6S)-6-Isopropenyl-3-methyl-2-oxo-oxepanone => (5S)-6-Hydroxy-5-isopropenyl-2-methylhexanoate. (3S,6S)-6-Isopropenyl-3-methyl-2-oxo-oxepanone + H2O <=> (5S)-6-Hydroxy-5-isopropenyl-2-methylhexanoate (R06393, EC 3.1.1.83). Catalysed by epsilon-lactone hydrolase: BFX80_05265.
- (4S,7R)-4-Isopropenyl-7-methyl-2-oxo-oxepanone => (3S)-6-Hydroxy-3-isopropenyl-heptanoate. (4S,7R)-4-Isopropenyl-7-methyl-2-oxo-oxepanone + H2O <=> (3S)-6-Hydroxy-3-isopropenyl-heptanoate (R06392, EC 3.1.1.83). Catalysed by epsilon-lactone hydrolase: BFX80_05265.

Name of this pathway: Limonene and pinene degradation - Cobetia marina
KEGG pathway cmai00903
Class: Metabolism > Metabolism of terpenoids and polyketides
